Organism: Tropicimonas isoalkanivorans. Proteins placed by automatic annotation (unreviewed entries).

Sub-pathway: D-ribose 5-phosphate from beta-D-ribopyranose
Step 1 of 2: D-ribose pyranase (EC 5.4.99.62). Genes: rbsD (SAMN04488094_110108, A0A1I1MYI1)
  beta-D-ribopyranose = beta-D-ribofuranose [RHEA:25432]
Step 2 of 2: ribokinase (EC 2.7.1.15). Genes: rbsK (SAMN04488094_109161, A0A1I1M5M2)
  D-ribose + ATP = D-ribose 5-phosphate + ADP + H(+) [RHEA:13697]

Not placed at a step:
Member: deoxyribokinase (EC 2.7.1.229). Genes: deoK (SAMN04488094_11811, A0A1I1Q357)
  2-deoxy-D-ribose + ATP = 2-deoxy-D-ribose 5-phosphate + ADP + H(+) [RHEA:30871]

Pathway: D-ribose degradation (carbohydrate metabolism) in Tropicimonas isoalkanivorans.
